Heparan sulfate biosynthesis in Paragonimus westermani

Class: Glycan metabolism. Proteins placed by automatic annotation (unreviewed entries).

Member: protein xylosyltransferase (EC 2.4.2.26). Genes: DEA37_0009822 (A0A5J4NZY8)
  L-seryl-[protein] + UDP-alpha-D-xylose = 3-O-(beta-D-xylosyl)-L-seryl-[protein] + UDP + H(+) [RHEA:50192]
Other members. Genes: DEA37_0009194 (A0A5J4NR29)
